EMBL GEMs Nocardia vinacea NBRC 16497: Transport, Inner Membrane
Organism: Nocardia vinacea NBRC 16497
150 reactions and 85 genes.
The model file names no subsystems; reactions are grouped by the subsystem or pathway that their identifiers have in BiGG, VMH, KEGG or MetaCyc, so a group may be only a fragment of its pathway.

- 1,2-Diacyl-sn-glycerol (didodecanoyl, n-C12:0) [periplasm] => 1,2-Diacyl-sn-glycerol (didodecanoyl, n-C12:0) [cytosol]. 1,2 diacylglycerol transport via flipping (periplasm to cytoplasm, n-C12:0), no gene assigned.
- 1,2-Diacyl-sn-glycerol (ditetradecanoyl, n-C14:0) [periplasm] => 1,2-Diacyl-sn-glycerol (ditetradecanoyl, n-C14:0) [cytosol]. 1,2 diacylglycerol transport via flipping (periplasm to cytoplasm, n-C14:0), no gene assigned.
- 1,2-Diacyl-sn-glycerol (dihexadecanoyl, n-C16:0) [periplasm] => 1,2-Diacyl-sn-glycerol (dihexadecanoyl, n-C16:0) [cytosol]. 1,2 diacylglycerol transport via flipping (periplasm to cytoplasm, n-C16:0), no gene assigned.
- 1,2-Diacyl-sn-glycerol (dioctadec-11-enoyl, n-C18:1) [periplasm] => 1,2-Diacyl-sn-glycerol (dioctadec-11-enoyl, n-C18:1) [cytosol]. 1,2 diacylglycerol transport via flipping (periplasm to cytoplasm, n-C18:1), no gene assigned.
- 2-tetradec-7-enoyl-sn-glycerol 3-phosphate [periplasm] => 2-tetradec-7-enoyl-sn-glycerol 3-phosphate [cytosol]. 2-Acyl-sn-glycero-3-phosphatidate (n-C14:1) transporter via facilitated diffusion (periplasm), no gene assigned.
- 2-hexadec-9-enoyl-sn-glycerol 3-phosphate [periplasm] => 2-hexadec-9-enoyl-sn-glycerol 3-phosphate [cytosol]. 2-Acyl-sn-glycero-3-phosphatidate (n-C16:1) transporter via facilitated diffusion (periplasm), no gene assigned.
- 2-octadecanoyl-sn-glycerol 3-phosphate [periplasm] => 2-octadecanoyl-sn-glycerol 3-phosphate [cytosol]. 2-Acyl-sn-glycero-3-phosphatidate (n-C18:0) transporter via facilitated diffusion (periplasm), no gene assigned.
- 2-Acyl-sn-glycero-3-phosphoethanolamine (n-C12:0) [periplasm] => 2-Acyl-sn-glycero-3-phosphoethanolamine (n-C12:0) [cytosol]. 2-Acyl-sn-glycero-3-phosphoethanolamine (n-C12:0) transporter via facilitated diffusion (periplasm), no gene assigned.
- 2-Acyl-sn-glycero-3-phosphoethanolamine (n-C14:0) [periplasm] => 2-Acyl-sn-glycero-3-phosphoethanolamine (n-C14:0) [cytosol]. 2-Acyl-sn-glycero-3-phosphoethanolamine (n-C14:0) transporter via facilitated diffusion (periplasm), no gene assigned.
- 2-Acyl-sn-glycero-3-phosphoethanolamine (n-C14:1) [periplasm] => 2-Acyl-sn-glycero-3-phosphoethanolamine (n-C14:1) [cytosol]. 2-Acyl-sn-glycero-3-phosphoethanolamine (n-C14:1) transporter via facilitated diffusion (periplasm), no gene assigned.
- 2-Acyl-sn-glycero-3-phosphoethanolamine (n-C16:0) [periplasm] => 2-Acyl-sn-glycero-3-phosphoethanolamine (n-C16:0) [cytosol]. 2-Acyl-sn-glycero-3-phosphoethanolamine (n-C16:0) transporter via facilitated diffusion (periplasm), no gene assigned.
- 2-Acyl-sn-glycero-3-phosphoethanolamine (n-C16:1) [periplasm] => 2-Acyl-sn-glycero-3-phosphoethanolamine (n-C16:1) [cytosol]. 2-Acyl-sn-glycero-3-phosphoethanolamine (n-C16:1) transporter via facilitated diffusion (periplasm), no gene assigned.
- 2-Acyl-sn-glycero-3-phosphoethanolamine (n-C18:0) [periplasm] => 2-Acyl-sn-glycero-3-phosphoethanolamine (n-C18:0) [cytosol]. 2-Acyl-sn-glycero-3-phosphoethanolamine (n-C18:0) transporter via facilitated diffusion (periplasm), no gene assigned.
- 2-Acyl-sn-glycero-3-phosphoethanolamine (n-C18:1) [periplasm] => 2-Acyl-sn-glycero-3-phosphoethanolamine (n-C18:1) [cytosol]. 2-Acyl-sn-glycero-3-phosphoethanolamine (n-C18:1) transporter via facilitated diffusion (periplasm), no gene assigned.
- 2-Acyl-sn-glycero-3-phosphoglycerol (n-C12:0) [periplasm] => 2-Acyl-sn-glycero-3-phosphoglycerol (n-C12:0) [cytosol]. 2-Acyl-sn-glycero-3-phosphoglycerol (n-C12:0) transporter via facilitated diffusion (periplasm), no gene assigned.
- 2-Acyl-sn-glycero-3-phosphoglycerol (n-C14:0) [periplasm] => 2-Acyl-sn-glycero-3-phosphoglycerol (n-C14:0) [cytosol]. 2-Acyl-sn-glycero-3-phosphoglycerol (n-C14:0) transporter via facilitated diffusion (periplasm), no gene assigned.
- 2-Acyl-sn-glycero-3-phosphoglycerol (n-C14:1) [periplasm] => 2-Acyl-sn-glycero-3-phosphoglycerol (n-C14:1) [cytosol]. 2-Acyl-sn-glycero-3-phosphoglycerol (n-C14:1) transporter via facilitated diffusion (periplasm), no gene assigned.
- 2-Acyl-sn-glycero-3-phosphoglycerol (n-C16:0) [periplasm] => 2-Acyl-sn-glycero-3-phosphoglycerol (n-C16:0) [cytosol]. 2-Acyl-sn-glycero-3-phosphoglycerol (n-C16:0) transporter via facilitated diffusion (periplasm), no gene assigned.
- 2-Acyl-sn-glycero-3-phosphoglycerol (n-C16:1) [periplasm] => 2-Acyl-sn-glycero-3-phosphoglycerol (n-C16:1) [cytosol]. 2-Acyl-sn-glycero-3-phosphoglycerol (n-C16:1) transporter via facilitated diffusion (periplasm), no gene assigned.
- 2-Acyl-sn-glycero-3-phosphoglycerol (n-C18:0) [periplasm] => 2-Acyl-sn-glycero-3-phosphoglycerol (n-C18:0) [cytosol]. 2-Acyl-sn-glycero-3-phosphoglycerol (n-C18:0) transporter via facilitated diffusion (periplasm), no gene assigned.
- 2-Acyl-sn-glycero-3-phosphoglycerol (n-C18:1) [periplasm] => 2-Acyl-sn-glycero-3-phosphoglycerol (n-C18:1) [cytosol]. 2-Acyl-sn-glycero-3-phosphoglycerol (n-C18:1) transporter via facilitated diffusion (periplasm), no gene assigned.
- H+ [periplasm] + 3-Methylbutanoic acid [periplasm] => H+ [cytosol] + 3-Methylbutanoic acid [cytosol]. H+/Isovalerate symport (periplasm), encoded by WP_040688699.1 or WP_040690252.1.
- Sodium [periplasm] + 3-Methylbutanoic acid [periplasm] => Sodium [cytosol] + 3-Methylbutanoic acid [cytosol]. Na+/Isovalerate symport (periplasm), encoded by WP_040688699.1 or WP_040690252.1.
- H+ [periplasm] + 4-Hydroxybenzaldehyde [periplasm] => H+ [cytosol] + 4-Hydroxybenzaldehyde [cytosol]. 4-hydroxybenzoaldehyde transport in via proton symport  (periplasm), no gene assigned.
- H+ [periplasm] + 4-Hydroxyphenylacetate [periplasm] => H+ [cytosol] + 4-Hydroxyphenylacetate [cytosol]. 4 hydroxyphenylacetate transport in via proton symport periplasm, encoded by WP_040687442.1 or WP_040700351.1.
- Acetate [periplasm] + H+ [periplasm] <=> Acetate [cytosol] + H+ [cytosol]. Acetate reversible transport via proton symport (periplasm), encoded by WP_040688699.1 or WP_040690252.1 or WP_051181836.1.
- Acetate [periplasm] + Sodium [periplasm] <=> Acetate [cytosol] + Sodium [cytosol]. Na+/Acetate symport (periplasm), encoded by WP_040688693.1 or WP_040688699.1 or WP_040690252.1.
- 2-Oxoglutarate [periplasm] + H+ [periplasm] <=> 2-Oxoglutarate [cytosol] + H+ [cytosol]. 2-oxoglutarate reversible transport via symport (periplasm), encoded by WP_040686664.1.
- Allantoin [periplasm] + H+ [periplasm] <=> Allantoin [cytosol] + H+ [cytosol]. Allantoin transport in via proton symport (periplasm), encoded by WP_040689316.1.
- L-Asparagine [periplasm] + H+ [periplasm] <=> L-Asparagine [cytosol] + H+ [cytosol]. L-asparagine reversible transport via proton symport (periplasm), encoded by WP_040698832.1 or WP_085998496.1.
- L-Aspartate [periplasm] + 2 H+ [periplasm] => L-Aspartate [cytosol] + 2 H+ [cytosol]. Aspartate transport via proton symport (2 H) (periplasm), encoded by WP_051181836.1.
- ATP [cytosol] + H2O [cytosol] + Butanesulfonate [periplasm] => ADP [cytosol] + Butanesulfonate [cytosol] + H+ [cytosol] + Phosphate [cytosol]. Butanesulfonate transport via ABC system (periplasm), encoded by (WP_040688183.1 and WP_040688274.1 and WP_040695950.1) or (WP_040688274.1 and WP_040688728.1 and WP_040695950.1) or (WP_040688274.1 and WP_040695942.1 and WP_040695950.1) or (WP_040688728.1 and WP_040695950.1 and WP_051181890.1) or (WP_040689747.1 and WP_040694172.1 and WP_085998705.1).
- Butyrate (n-C4:0) [periplasm] + H+ [periplasm] <=> Butyrate (n-C4:0) [cytosol] + H+ [cytosol]. Butyrate transport via proton symport, reversible (periplasm), encoded by WP_040688699.1 or WP_040690252.1 or WP_040699538.1.
- Butyrate (n-C4:0) [periplasm] + Sodium [periplasm] => Butyrate (n-C4:0) [cytosol] + Sodium [cytosol]. Butyrate transport via sodium symport (periplasm), encoded by WP_040688699.1 or WP_040690252.1.
- H+ [periplasm] + Benzyl alcohol [periplasm] => H+ [cytosol] + Benzyl alcohol [cytosol]. Benzyl alcohol transport in via proton symport (periplasm), no gene assigned.
- H+ [periplasm] + Benzoate [periplasm] => H+ [cytosol] + Benzoate [cytosol]. Benzoate transport in via proton symport (periplasm), encoded by WP_051181836.1 or WP_083897761.1.
- ATP [cytosol] + H2O [cytosol] + Calcium [periplasm] => ADP [cytosol] + Calcium [cytosol] + H+ [cytosol] + Phosphate [cytosol]. Calcium transport via ABC system (periplasm) (EC 3.6.3.8), encoded by WP_040688676.1.
- ATP [cytosol] + H2O [cytosol] + Choline [periplasm] => ADP [cytosol] + Choline [cytosol] + H+ [cytosol] + Phosphate [cytosol]. Choline transport via ABC system (periplasm), encoded by WP_040695153.1 and WP_040701539.1 and WP_085998629.1.
- CO2 [periplasm] <=> CO2 [cytosol]. CO2 transporter via diffusion (periplasm), spontaneous (no gene).
- ATP [cytosol] + H2O [cytosol] + L-Carnitine [periplasm] => ADP [cytosol] + L-Carnitine [cytosol] + H+ [cytosol] + Phosphate [cytosol]. L-carnitine transport via ABC system (periplasm), encoded by WP_040695153.1 and WP_040701539.1 and WP_085998629.1.
- L-Carnitine [periplasm] + H+ [periplasm] <=> L-Carnitine [cytosol] + H+ [cytosol]. L-carnitine outward transport (H+ antiport), encoded by WP_083898114.1.
- D-Carnitine [periplasm] + H+ [periplasm] <=> D-Carnitine [cytosol] + H+ [cytosol]. D-carnitine outward transport (H+ antiport), encoded by WP_083898114.1.
- ATP [cytosol] + H2O [cytosol] + Crotonobetaine [periplasm] => ADP [cytosol] + Crotonobetaine [cytosol] + H+ [cytosol] + Phosphate [cytosol]. Crotonobetaine transport via ABC system (periplasm), no gene assigned.
- Crotonobetaine [periplasm] + H+ [periplasm] <=> Crotonobetaine [cytosol] + H+ [cytosol]. Cronobetaine outward transport (H+ antiport), encoded by WP_083898114.1.
- H+ [periplasm] + D-Lactate [periplasm] <=> H+ [cytosol] + D-Lactate [cytosol]. D-lactate transport via proton symport (periplasm), encoded by WP_040692989.1.
- ATP [cytosol] + H2O [cytosol] + Ethanesulfonate [periplasm] => ADP [cytosol] + Ethanesulfonate [cytosol] + H+ [cytosol] + Phosphate [cytosol]. Ethanesulfonate transport via ABC system (periplasm), encoded by (WP_040687494.1 and WP_040689747.1 and WP_040694172.1) or (WP_040688183.1 and WP_040688274.1 and WP_040695950.1) or (WP_040688274.1 and WP_040688728.1 and WP_040695950.1) or (WP_040688274.1 and WP_040695942.1 and WP_040695950.1) or (WP_040688728.1 and WP_040695950.1 and WP_051181890.1) or (WP_040688731.1 and WP_040695942.1 and WP_040696040.1).
- Ethanol [periplasm] <=> Ethanol [cytosol]. Ethanol reversible transport via diffusion (periplasm), spontaneous (no gene).
- ATP [cytosol] + CoA [cytosol] + H+ [periplasm] + Isobutyrate [periplasm] => AMP [cytosol] + H+ [cytosol] + Diphosphate [cytosol] + Isobutyryl-CoA [cytosol]. Fatty-acid--CoA ligase (isobutanoate transport via vectoral Co-A coupling), encoded by WP_051182177.1.
- ATP [cytosol] + CoA [cytosol] + Butyrate (n-C4:0) [periplasm] + H+ [periplasm] => AMP [cytosol] + Butanoyl-CoA [cytosol] + H+ [cytosol] + Diphosphate [cytosol]. Fatty-acid--CoA ligase (butanoate transport via vectoral Co-A coupling), encoded by WP_051182177.1.
- ATP [cytosol] + CoA [cytosol] + H+ [periplasm] + 3-Methylbutanoic acid [periplasm] => AMP [cytosol] + H+ [cytosol] + Diphosphate [cytosol] + Isovaleryl-CoA [cytosol]. Fatty-acid--CoA ligase (isovalerate transport via vectoral Co-A coupling), encoded by WP_051182177.1.
- GTP [cytosol] + H2O [cytosol] + Fe2+ [periplasm] => Fe2+ [cytosol] + GDP [cytosol] + H+ [cytosol] + Phosphate [cytosol]. Iron (II) transport via ABC system (GTP) (periplasm), encoded by WP_051182290.1.
- GTP [cytosol] + H2O [cytosol] + Fe3+ [periplasm] => Fe3+ [cytosol] + GDP [cytosol] + H+ [cytosol] + Phosphate [cytosol]. Iron (III) transport via ABC system (GTP) (periplasm), encoded by WP_051182290.1.
- ATP [cytosol] + Enterochelin [cytosol] + H2O [cytosol] => ADP [cytosol] + H+ [cytosol] + Phosphate [cytosol] + Enterochelin [periplasm]. Enterochelin transport2 via ABC system periplasm, encoded by WP_040695050.1.
- Enterochelin [cytosol] + H+ [periplasm] => H+ [cytosol] + Enterochelin [periplasm]. Enterochelin transport (secretion), encoded by WP_051181489.1.
- Fumarate [periplasm] + 2 H+ [periplasm] => Fumarate [cytosol] + 2 H+ [cytosol]. Fumarate transport via proton symport (2 H) (periplasm), encoded by WP_051181836.1.
- ATP [cytosol] + H2O [cytosol] + Glycerophosphoglycerol [periplasm] => ADP [cytosol] + Glycerophosphoglycerol [cytosol] + H+ [cytosol] + Phosphate [cytosol]. Sn-glycerol-3-phosphoglycerol transport via ABC system (periplasm), no gene assigned.
- ATP [cytosol] + H2O [cytosol] + D-Galactose [periplasm] => ADP [cytosol] + D-Galactose [cytosol] + H+ [cytosol] + Phosphate [cytosol]. D-galactose transport via ABC system (periplasm) (EC 3.6.3.17), encoded by (WP_040688223.1 and WP_040688224.1 and WP_083897763.1 and WP_085998508.1) or (WP_040688223.1 and WP_040689274.1 and WP_083897763.1 and WP_085998508.1).
- D-Galactarate [periplasm] + H+ [periplasm] <=> D-Galactarate [cytosol] + H+ [cytosol]. D-galactarte transport via proton symport, reversible (periplasm), encoded by WP_051182314.1.
- D-Galactose [periplasm] + H+ [periplasm] => D-Galactose [cytosol] + H+ [cytosol]. D-galactose transport in via proton symport (periplasm), encoded by WP_040701535.1.
- D-Gluconate [periplasm] + H+ [periplasm] <=> D-Gluconate [cytosol] + H+ [cytosol]. D-gluconate transport via proton symport, reversible (periplasm), encoded by WP_040689220.1.
- D-Glucarate [periplasm] + H+ [periplasm] <=> D-Glucarate [cytosol] + H+ [cytosol]. D-glucarate transport via proton symport, reversible (periplasm), encoded by WP_051182314.1.
- D-Glucose [periplasm] + H+ [periplasm] => D-Glucose [cytosol] + H+ [cytosol]. D-glucose transport in via proton symport (periplasm), encoded by WP_040701535.1.
- ATP [cytosol] + H2O [cytosol] + Glycine betaine [periplasm] => ADP [cytosol] + Glycine betaine [cytosol] + H+ [cytosol] + Phosphate [cytosol]. Glycine betaine transport via ABC system (periplasm), encoded by WP_040695153.1 and WP_040701539.1 and WP_085998629.1.
- Glycine betaine [periplasm] + H+ [periplasm] => Glycine betaine [cytosol] + H+ [cytosol]. Glycine betaine transport via proton symport (periplasm), encoded by WP_083898114.1.
- (R)-Glycerate [periplasm] + H+ [periplasm] <=> (R)-Glycerate [cytosol] + H+ [cytosol]. D-glycerate transport via proton symport, reversible (periplasm), encoded by WP_051182314.1.
- Glycolate [periplasm] + H+ [periplasm] <=> Glycolate [cytosol] + H+ [cytosol]. Glycolate transport via proton symport, reversible (periplasm), encoded by WP_040692989.1.
- Glycolate [periplasm] + Sodium [periplasm] => Glycolate [cytosol] + Sodium [cytosol]. Glycolate transport via sodium symport (periplasm), encoded by WP_040688693.1 or WP_040690252.1.
- Glycerol [cytosol] <=> Glycerol [periplasm]. Glycerol transport via channel (periplasm), spontaneous (no gene).
- ATP [cytosol] + H2O [cytosol] + Reduced glutathione [periplasm] => ADP [cytosol] + Reduced glutathione [cytosol] + H+ [cytosol] + Phosphate [cytosol]. Reduced glutathione via ABC system (periplasm), encoded by WP_040694776.1 and WP_051181865.1 and WP_083897638.1 and WP_085998473.1.
- H2O [periplasm] <=> H2O [cytosol]. H2O transport via diffusion (periplasm), encoded by WP_040687888.1 or WP_040697250.1 (can also be spontaneous).
- H2 [periplasm] <=> H2 [cytosol]. Hydrogen transport diffusion (periplasm), spontaneous (no gene).
- 3-hydroxycinnamic acid [periplasm] + H+ [periplasm] <=> 3-hydroxycinnamic acid [cytosol] + H+ [cytosol]. 3-hydroxycinnamic acid transport via proton symport, reversible (periplasm), encoded by WP_040701845.1 or WP_051181312.1 or WP_051182153.1 or WP_063721537.1.
- H+ [periplasm] + Hexanoate (n-C6:0) [periplasm] <=> H+ [cytosol] + Hexanoate (n-C6:0) [cytosol]. Hexanoate transport via proton symport, reversible (periplasm), encoded by WP_040699538.1.
- ATP [cytosol] + H2O [cytosol] + L-Histidine [periplasm] => ADP [cytosol] + H+ [cytosol] + L-Histidine [cytosol] + Phosphate [cytosol]. L-histidine transport via ABC system (periplasm) (EC 3.6.3.21), encoded by WP_040688968.1 and WP_040697392.1.
- 3-(3-hydroxy-phenyl)propionate [periplasm] + H+ [periplasm] <=> 3-(3-hydroxy-phenyl)propionate [cytosol] + H+ [cytosol]. 3-(3-hydroxyphenyl)propionate transport via proton symport, reversible (periplasm), encoded by WP_040701845.1 or WP_051181312.1 or WP_051182153.1 or WP_063721537.1.
- ATP [cytosol] + H2O [cytosol] + Isethionic acid [periplasm] => ADP [cytosol] + H+ [cytosol] + Isethionic acid [cytosol] + Phosphate [cytosol]. Isethionate transport via ABC system (periplasm), encoded by (WP_040687494.1 and WP_040689747.1 and WP_040694172.1) or (WP_040688183.1 and WP_040688274.1 and WP_040695950.1) or (WP_040688274.1 and WP_040688728.1 and WP_040695950.1) or (WP_040688274.1 and WP_040695942.1 and WP_040695950.1) or (WP_040688728.1 and WP_040695950.1 and WP_051181890.1) or (WP_040688731.1 and WP_040695942.1 and WP_040696040.1) or (WP_040689747.1 and WP_040694172.1 and WP_085998705.1).
- Lactose [cytosol] + H+ [periplasm] => H+ [cytosol] + Lactose [periplasm]. Lactose transport via proton aniport (periplasm), encoded by WP_040686712.1.
- ATP [cytosol] + H2O [cytosol] + L-Leucine [periplasm] => ADP [cytosol] + H+ [cytosol] + L-Leucine [cytosol] + Phosphate [cytosol]. L-leucine transport via ABC system (periplasm), encoded by WP_040688933.1 and WP_040688935.1 and WP_040696481.1 and WP_083897805.1.
- 2 H+ [periplasm] + D-Malate [periplasm] => 2 H+ [cytosol] + D-Malate [cytosol]. D-Malate transport via proton symport (2 H) (periplasm), encoded by WP_051181836.1.
- 2 H+ [periplasm] + L-Malate [periplasm] => 2 H+ [cytosol] + L-Malate [cytosol]. Malate transport via proton symport (2 H) (periplasm), encoded by WP_051181836.1.
- Methanol [periplasm] <=> Methanol [cytosol]. Methanol reversible transport via diffusion (periplasm), spontaneous (no gene).
- H+ [periplasm] + Mn2+ [periplasm] => H+ [cytosol] + Mn2+ [cytosol]. Manganese (Mn+2) transport in via proton symport (periplasm), encoded by WP_051181516.1.
- ATP [cytosol] + H2O [cytosol] + Methanesulfonate [periplasm] => ADP [cytosol] + H+ [cytosol] + Methanesulfonate [cytosol] + Phosphate [cytosol]. Methanesulfonate transport via ABC system (periplasm), encoded by (WP_040687494.1 and WP_040689747.1 and WP_040694172.1) or (WP_040688183.1 and WP_040688274.1 and WP_040695950.1) or (WP_040688274.1 and WP_040688728.1 and WP_040695950.1) or (WP_040688274.1 and WP_040695942.1 and WP_040695950.1) or (WP_040688728.1 and WP_040695950.1 and WP_051181890.1) or (WP_040688731.1 and WP_040695942.1 and WP_040696040.1).
- M-Xylene [periplasm] <=> M-Xylene [cytosol]. XYLtpp, no gene assigned.
- 2 H+ [periplasm] + Oxaloacetate [periplasm] => 2 H+ [cytosol] + Oxaloacetate [cytosol]. Oxaloacetate transport via proton symport 2 H  periplasm, encoded by WP_040694296.1 or WP_051181836.1.
- 2 H+ [periplasm] + Orotate [periplasm] => 2 H+ [cytosol] + Orotate [cytosol]. Orotate transport via proton symport (2 H) (periplasm), encoded by WP_051181836.1.
- Formate [cytosol] + Oxalate [periplasm] <=> Oxalate [cytosol] + Formate [periplasm]. Oxalate:Formate antiporter (periplasm), no gene assigned.
- ATP [cytosol] + H2O [cytosol] + 1,2-didodecanoyl-sn-glycerol 3-phosphate [cytosol] => ADP [cytosol] + H+ [cytosol] + Phosphate [cytosol] + 1,2-didodecanoyl-sn-glycerol 3-phosphate [periplasm]. Phosphatidate transport via ABC system (n-C12:0, periplasm), encoded by WP_040685936.1 or WP_040691802.1 or WP_040697674.1.
- ATP [cytosol] + H2O [cytosol] + 1,2-ditetradecanoyl-sn-glycerol 3-phosphate [cytosol] => ADP [cytosol] + H+ [cytosol] + Phosphate [cytosol] + 1,2-ditetradecanoyl-sn-glycerol 3-phosphate [periplasm]. Phosphatidate transport via ABC system (n-C14:0, periplasm), encoded by WP_040685936.1 or WP_040691802.1 or WP_040697674.1.
- ATP [cytosol] + H2O [cytosol] + 1,2-ditetradec-7-enoyl-sn-glycerol 3-phosphate [cytosol] => ADP [cytosol] + H+ [cytosol] + Phosphate [cytosol] + 1,2-ditetradec-7-enoyl-sn-glycerol 3-phosphate [periplasm]. Phosphatidate transport via ABC system (n-C14:1, periplasm), encoded by WP_040685936.1 or WP_040691802.1 or WP_040697674.1.
- ATP [cytosol] + H2O [cytosol] + 1,2-dihexadecanoyl-sn-glycerol 3-phosphate [cytosol] => ADP [cytosol] + H+ [cytosol] + Phosphate [cytosol] + 1,2-dihexadecanoyl-sn-glycerol 3-phosphate [periplasm]. Phosphatidate transport via ABC system (n-C16:0, periplasm), encoded by WP_040685936.1 or WP_040691802.1 or WP_040697674.1.
- ATP [cytosol] + H2O [cytosol] + 1,2-dihexadec-9-enoyl-sn-glycerol 3-phosphate [cytosol] => ADP [cytosol] + H+ [cytosol] + Phosphate [cytosol] + 1,2-dihexadec-9-enoyl-sn-glycerol 3-phosphate [periplasm]. Phosphatidate transport via ABC system (n-C16:1, periplasm), encoded by WP_040685936.1 or WP_040691802.1 or WP_040697674.1.
- ATP [cytosol] + H2O [cytosol] + 1,2-dioctadecanoyl-sn-glycerol 3-phosphate [cytosol] => ADP [cytosol] + H+ [cytosol] + Phosphate [cytosol] + 1,2-dioctadecanoyl-sn-glycerol 3-phosphate [periplasm]. Phosphatidate transport via ABC system (n-C18:0, periplasm), encoded by WP_040685936.1 or WP_040691802.1 or WP_040697674.1.
- ATP [cytosol] + H2O [cytosol] + 1,2-dioctadec-11-enoyl-sn-glycerol 3-phosphate [cytosol] => ADP [cytosol] + H+ [cytosol] + Phosphate [cytosol] + 1,2-dioctadec-11-enoyl-sn-glycerol 3-phosphate [periplasm]. Phosphatidate transport via ABC system (n-C18:1, periplasm), encoded by WP_040685936.1 or WP_040691802.1 or WP_040697674.1.
- Sodium [periplasm] + Phenylacetic acid [periplasm] <=> Sodium [cytosol] + Phenylacetic acid [cytosol]. Phenylacetic acid transport via sodium symport MSF, encoded by WP_040690252.1.
- ATP [cytosol] + H2O [cytosol] + Phosphatidylethanolamine (didodecanoyl, n-C12:0) [cytosol] => ADP [cytosol] + H+ [cytosol] + Phosphate [cytosol] + Phosphatidylethanolamine (didodecanoyl, n-C12:0) [periplasm]. Phosphatidylethanolamine transport via ABC system (n-C12:0, periplasm), encoded by WP_040685936.1 or WP_040691802.1 or WP_040697674.1 or WP_085998462.1.
- ATP [cytosol] + H2O [cytosol] + Phosphatidylethanolamine (ditetradecanoyl, n-C14:0) [cytosol] => ADP [cytosol] + H+ [cytosol] + Phosphate [cytosol] + Phosphatidylethanolamine (ditetradecanoyl, n-C14:0) [periplasm]. Phosphatidylethanolamine transport via ABC system (n-C14:0, periplasm), encoded by WP_040685936.1 or WP_040691802.1 or WP_040697674.1.
- ATP [cytosol] + H2O [cytosol] + Phosphatidylethanolamine (ditetradec-7-enoyl, n-C14:1) [cytosol] => ADP [cytosol] + H+ [cytosol] + Phosphate [cytosol] + Phosphatidylethanolamine (ditetradec-7-enoyl, n-C14:1) [periplasm]. Phosphatidylethanolamine transport via ABC system (n-C14:1, periplasm), encoded by WP_040685936.1 or WP_040691802.1 or WP_040697674.1.
- ATP [cytosol] + H2O [cytosol] + Phosphatidylethanolamine (dihexadecanoyl, n-C16:0) [cytosol] => ADP [cytosol] + H+ [cytosol] + Phosphate [cytosol] + Phosphatidylethanolamine (dihexadecanoyl, n-C16:0) [periplasm]. Phosphatidylethanolamine transport via ABC system (n-C16:0, periplasm), encoded by WP_040685936.1 or WP_040691802.1 or WP_040697674.1 or WP_085998462.1.
- ATP [cytosol] + H2O [cytosol] + Phosphatidylethanolamine (dihexadec-9enoyl, n-C16:1) [cytosol] => ADP [cytosol] + H+ [cytosol] + Phosphate [cytosol] + Phosphatidylethanolamine (dihexadec-9enoyl, n-C16:1) [periplasm]. Phosphatidylethanolamine transport via ABC system (n-C16:1, periplasm), encoded by WP_040685936.1 or WP_040691802.1 or WP_040697674.1 or WP_085998462.1.
- ATP [cytosol] + H2O [cytosol] + Phosphatidylethanolamine (dioctadecanoyl, n-C18:0) [cytosol] => ADP [cytosol] + H+ [cytosol] + Phosphate [cytosol] + Phosphatidylethanolamine (dioctadecanoyl, n-C18:0) [periplasm]. Phosphatidylethanolamine transport via ABC system (n-C18:0, periplasm), encoded by WP_040685936.1 or WP_040691802.1 or WP_040697674.1 or WP_085998462.1.
- ATP [cytosol] + H2O [cytosol] + Phosphatidylethanolamine (dioctadec-11-enoyl, n-C18:1) [cytosol] => ADP [cytosol] + H+ [cytosol] + Phosphate [cytosol] + Phosphatidylethanolamine (dioctadec-11-enoyl, n-C18:1) [periplasm]. Phosphatidylethanolamine transport via ABC system (n-C18:1, periplasm), encoded by WP_040685936.1 or WP_040691802.1 or WP_040697674.1 or WP_085998462.1.
- ATP [cytosol] + H2O [cytosol] + Phosphatidylglycerol (didodecanoyl, n-C12:0) [cytosol] => ADP [cytosol] + H+ [cytosol] + Phosphate [cytosol] + Phosphatidylglycerol (didodecanoyl, n-C12:0) [periplasm]. Phosphatidylglycerol transport via ABC system (n-C12:0, periplasm), encoded by WP_040685936.1 or WP_040691802.1 or WP_040697674.1.
- ATP [cytosol] + H2O [cytosol] + Phosphatidylglycerol (ditetradecanoyl, n-C14:0) [cytosol] => ADP [cytosol] + H+ [cytosol] + Phosphate [cytosol] + Phosphatidylglycerol (ditetradecanoyl, n-C14:0) [periplasm]. Phosphatidylglycerol transport via ABC system (n-C14:0, periplasm), encoded by WP_040685936.1 or WP_040691802.1 or WP_040697674.1.
- ATP [cytosol] + H2O [cytosol] + Phosphatidylglycerol (ditetradec-7-enoyl, n-C14:1) [cytosol] => ADP [cytosol] + H+ [cytosol] + Phosphate [cytosol] + Phosphatidylglycerol (ditetradec-7-enoyl, n-C14:1) [periplasm]. Phosphatidylglycerol transport via ABC system (n-C14:1, periplasm), encoded by WP_040685936.1 or WP_040691802.1 or WP_040697674.1.
- ATP [cytosol] + H2O [cytosol] + Phosphatidylglycerol (dihexadecanoyl, n-C16:0) [cytosol] => ADP [cytosol] + H+ [cytosol] + Phosphate [cytosol] + Phosphatidylglycerol (dihexadecanoyl, n-C16:0) [periplasm]. Phosphatidylglycerol transport via ABC system (n-C16:0, periplasm), encoded by WP_040685936.1 or WP_040691802.1 or WP_040697674.1.
- ATP [cytosol] + H2O [cytosol] + Phosphatidylglycerol (dihexadec-9-enoyl, n-C16:1) [cytosol] => ADP [cytosol] + H+ [cytosol] + Phosphate [cytosol] + Phosphatidylglycerol (dihexadec-9-enoyl, n-C16:1) [periplasm]. Phosphatidylglycerol transport via ABC system (n-C16:1, periplasm), encoded by WP_040685936.1 or WP_040691802.1 or WP_040697674.1.
- ATP [cytosol] + H2O [cytosol] + Phosphatidylglycerol (dioctadecanoyl, n-C18:0) [cytosol] => ADP [cytosol] + H+ [cytosol] + Phosphate [cytosol] + Phosphatidylglycerol (dioctadecanoyl, n-C18:0) [periplasm]. Phosphatidylglycerol transport via ABC system (n-C18:0, periplasm), encoded by WP_040685936.1 or WP_040691802.1 or WP_040697674.1.
- ATP [cytosol] + H2O [cytosol] + Phosphatidylglycerol (dioctadec-11-enoyl, n-C18:1) [cytosol] => ADP [cytosol] + H+ [cytosol] + Phosphate [cytosol] + Phosphatidylglycerol (dioctadec-11-enoyl, n-C18:1) [periplasm]. Phosphatidylglycerol transport via ABC system (n-C18:1, periplasm), encoded by WP_040685936.1 or WP_040691802.1 or WP_040697674.1.
- ATP [cytosol] + H2O [cytosol] + Phosphatidylglycerophosphate (didodecanoyl, n-C12:0) [cytosol] => ADP [cytosol] + H+ [cytosol] + Phosphate [cytosol] + Phosphatidylglycerophosphate (didodecanoyl, n-C12:0) [periplasm]. Phosphatidylglycerophosphate transport via ABC system (n-C12:0, periplasm), encoded by WP_040685936.1 or WP_040691802.1 or WP_040697674.1 or WP_085998462.1.
- ATP [cytosol] + H2O [cytosol] + Phosphatidylglycerophosphate (ditetradecanoyl, n-C14:0) [cytosol] => ADP [cytosol] + H+ [cytosol] + Phosphate [cytosol] + Phosphatidylglycerophosphate (ditetradecanoyl, n-C14:0) [periplasm]. Phosphatidylglycerophosphate transport via ABC system (n-C14:0, periplasm), encoded by WP_040685936.1 or WP_040691802.1 or WP_040697674.1.
- ATP [cytosol] + H2O [cytosol] + Phosphatidylglycerophosphate (dihexadecanoyl, n-C16:0) [cytosol] => ADP [cytosol] + H+ [cytosol] + Phosphate [cytosol] + Phosphatidylglycerophosphate (dihexadecanoyl, n-C16:0) [periplasm]. Phosphatidylglycerophosphate transport via ABC system (n-C16:0, periplasm), encoded by WP_040685936.1 or WP_040691802.1 or WP_040697674.1 or WP_085998462.1.
- ATP [cytosol] + H2O [cytosol] + Phosphatidylglycerophosphate (dioctadecanoyl, n-C18:0) [cytosol] => ADP [cytosol] + H+ [cytosol] + Phosphate [cytosol] + Phosphatidylglycerophosphate (dioctadecanoyl, n-C18:0) [periplasm]. Phosphatidylglycerophosphate transport via ABC system (n-C18:0, periplasm), encoded by WP_040685936.1 or WP_040691802.1 or WP_040697674.1 or WP_085998462.1.
- ATP [cytosol] + H2O [cytosol] + Phosphatidylglycerophosphate (dioctadec-11-enoyl, n-C18:1) [cytosol] => ADP [cytosol] + H+ [cytosol] + Phosphate [cytosol] + Phosphatidylglycerophosphate (dioctadec-11-enoyl, n-C18:1) [periplasm]. Phosphatidylglycerophosphate transport via ABC system (n-C18:1, periplasm), encoded by WP_040685936.1 or WP_040691802.1 or WP_040697674.1 or WP_085998462.1.
- ATP [cytosol] + H2O [cytosol] + Protoheme [cytosol] => ADP [cytosol] + H+ [cytosol] + Phosphate [cytosol] + Protoheme [periplasm]. Protoheme transport via ABC system (periplasm) (EC 3.6.3.41), no gene assigned.
- H+ [periplasm] + Propionate (n-C3:0) [periplasm] => H+ [cytosol] + Propionate (n-C3:0) [cytosol]. H+/Propionate symporter (periplasm), encoded by WP_040688699.1 or WP_040690252.1.
- Sodium [periplasm] + Propionate (n-C3:0) [periplasm] => Sodium [cytosol] + Propionate (n-C3:0) [cytosol]. Na+/Propionate symporter (periplasm), encoded by WP_040688699.1 or WP_040690252.1.
- ATP [cytosol] + H2O [cytosol] + L-Proline [periplasm] => ADP [cytosol] + H+ [cytosol] + Phosphate [cytosol] + L-Proline [cytosol]. L-proline transport via ABC system (periplasm), encoded by WP_040695153.1 and WP_040701539.1 and WP_085998629.1.
- H+ [periplasm] + L-Proline [periplasm] <=> H+ [cytosol] + L-Proline [cytosol]. L-proline reversible transport via proton symport (periplasm), encoded by WP_083898114.1.
- ATP [cytosol] + H2O [cytosol] + Putrescine [periplasm] => ADP [cytosol] + H+ [cytosol] + Phosphate [cytosol] + Putrescine [cytosol]. Putrescine transport via ABC system (periplasm) (EC 3.6.3.31), encoded by WP_040689446.1.
- H+ [periplasm] + Putrescine [periplasm] => H+ [cytosol] + Putrescine [cytosol]. Putrescine transport in via proton symport, encoded by WP_051183075.1.
- P-methyltoluene [periplasm] <=> P-methyltoluene [cytosol]. P XYLtpp, no gene assigned.
- H+ [periplasm] + Pyruvate [periplasm] <=> H+ [cytosol] + Pyruvate [cytosol]. Pyruvate reversible transport via proton symport (periplasm), encoded by WP_040688699.1 or WP_040690252.1.
- Sodium [periplasm] + Pyruvate [periplasm] => Sodium [cytosol] + Pyruvate [cytosol]. Pyruvate transport via sodium symport, encoded by WP_040688699.1 or WP_040690252.1.
- ATP [cytosol] + H2O [cytosol] + D-Ribose [periplasm] => ADP [cytosol] + H+ [cytosol] + Phosphate [cytosol] + D-Ribose [cytosol]. D-ribose transport via ABC system (periplasm) (EC 3.6.3.17), encoded by WP_040698587.1 or (WP_040688223.1 and WP_040688224.1 and WP_085998508.1) or (WP_040688223.1 and WP_040688224.1 and WP_083897763.1 and WP_085998508.1) or (WP_040688223.1 and WP_040689274.1 and WP_083897763.1 and WP_085998508.1) or (WP_040689274.1 and WP_040689279.1 and WP_040689574.1 and WP_040698574.1) or (WP_040689279.1 and WP_040689574.1 and WP_040698571.1 and WP_040698574.1).
- ATP [cytosol] + H2O [cytosol] + Salmochelin-S4 [cytosol] => ADP [cytosol] + H+ [cytosol] + Phosphate [cytosol] + Salmochelin-S4 [periplasm]. Salmochelin S4 transport via ABC system periplasm, encoded by WP_040695050.1.
- H+ [periplasm] + Shikimate [periplasm] => H+ [cytosol] + Shikimate [cytosol]. Shikimate transport in via proton symport (periplasm), encoded by WP_040695794.1 or WP_083897756.1.
- ATP [cytosol] + H2O [cytosol] + Sulfoacetate [periplasm] => ADP [cytosol] + H+ [cytosol] + Phosphate [cytosol] + Sulfoacetate [cytosol]. Sulfoacetate transport via ABC system (periplasm), encoded by (WP_040688183.1 and WP_040688274.1 and WP_040695950.1) or (WP_040688274.1 and WP_040688728.1 and WP_040695950.1) or (WP_040688274.1 and WP_040695942.1 and WP_040695950.1) or (WP_040688728.1 and WP_040695950.1 and WP_051181890.1).
- D-tartrate [periplasm] <=> D-tartrate [cytosol]. D Tartrate facilitated transport periplasm, no gene assigned.
- ATP [cytosol] + H2O [cytosol] + Taurine [periplasm] => ADP [cytosol] + H+ [cytosol] + Phosphate [cytosol] + Taurine [cytosol]. Taurine transport via ABC system (periplasm) (EC 3.6.3.36), encoded by (WP_040687494.1 and WP_040689747.1 and WP_040694172.1) or (WP_040688731.1 and WP_040695942.1 and WP_040696040.1) or (WP_040689747.1 and WP_040694172.1 and WP_085998705.1).
- L-Threonine [cytosol] + H+ [periplasm] => H+ [cytosol] + L-Threonine [periplasm]. L-threonine efflux transport via proton antiport (periplasm), encoded by WP_040694296.1.
- H+ [periplasm] + L-Tyrosine [periplasm] <=> H+ [cytosol] + L-Tyrosine [cytosol]. L-tyrosine reversible transport via proton symport (periplasm), encoded by WP_040692467.1.
- H+ [periplasm] + 4-Hydroxybenzoate [periplasm] <=> 4-Hydroxybenzoate [cytosol] + H+ [cytosol]. UHBZ1t LPAREN pp RPAREN, no gene assigned.
- Urea [periplasm] <=> Urea [cytosol]. Urea transport via facilitate diffusion (periplasm), no gene assigned.
- H+ [periplasm] + Uridine [periplasm] <=> H+ [cytosol] + Uridine [cytosol]. Uridine transport in via proton symport (periplasm), no gene assigned.
- H+ [periplasm] + Vanillin [periplasm] <=> H+ [cytosol] + Vanillin [cytosol]. Vanillinproton symport transport, encoded by WP_051181712.1.
- L-Arabinose [periplasm] + H+ [periplasm] <=> L-Arabinose [cytosol] + H+ [cytosol]. L-arabinose transport via proton symport (periplasm), encoded by WP_051182391.1 or WP_083897704.1.
- L-Arabinose [cytosol] + H+ [periplasm] => H+ [cytosol] + L-Arabinose [periplasm]. L-arabinose transport via proton antiport (periplasm), encoded by WP_040686712.1.
- ATP [cytosol] + H2O [cytosol] + L-Arginine [periplasm] => ADP [cytosol] + L-Arginine [cytosol] + H+ [cytosol] + Phosphate [cytosol]. L-arginine transport via ABC system (periplasm) (EC 3.6.3.21), encoded by WP_040688968.1 and WP_040697392.1.
- L-Arginine [cytosol] + H+ [periplasm] => H+ [cytosol] + L-Arginine [periplasm]. L-arginine transport out via proton antiport (cytoplasm to periplasm), encoded by WP_040699978.1.
- ATP [cytosol] + H2O [cytosol] + L-Cysteine [periplasm] => ADP [cytosol] + L-Cysteine [cytosol] + H+ [cytosol] + Phosphate [cytosol]. L-cysteine uptake via ABC system (periplasm) (EC 3.6.3.21), encoded by WP_040701673.1 and WP_040701674.1 and WP_051181866.1.
- L-Cysteine [cytosol] => L-Cysteine [periplasm]. L-cysteine export via facilitated transport, encoded by WP_040686011.1.
- H+ [periplasm] + D Arabinose [periplasm] => H+ [cytosol] + D Arabinose [cytosol]. D-arabinose transport via proton symport (periplasm), encoded by WP_051182391.1 or WP_083897704.1.
- H+ [periplasm] + D Arabinose [cytosol] => H+ [cytosol] + D Arabinose [periplasm]. D-arabinose transport via proton antiport (periplasm), encoded by WP_040686712.1 or WP_085998527.1.
- ATP [cytosol] + H2O [cytosol] + L-Lysine [periplasm] => ADP [cytosol] + H+ [cytosol] + L-Lysine [cytosol] + Phosphate [cytosol]. L-lysine transport via ABC system (periplasm) (EC 3.6.3.21), encoded by WP_040688968.1 and WP_040697392.1.
- L-Lysine [cytosol] + H+ [periplasm] => H+ [cytosol] + L-Lysine [periplasm]. L-lysine transport out via proton antiport (cytoplasm to periplasm), encoded by WP_040685988.1 or WP_040699978.1.
- H+ [periplasm] + Melibiose [periplasm] => H+ [cytosol] + Melibiose [cytosol]. Melibiose transport in via symport (periplasm), no gene assigned.
- Melibiose [cytosol] + H+ [periplasm] => H+ [cytosol] + Melibiose [periplasm]. Melibiose transport in via antiport (periplasm), encoded by WP_040686712.1.
- 2 H+ [periplasm] + Succinate [periplasm] => 2 H+ [cytosol] + Succinate [cytosol]. Succinate transport via proton symport (2 H) (periplasm), encoded by WP_051181836.1.
- Succinate [cytosol] + H+ [periplasm] => H+ [cytosol] + Succinate [periplasm]. Succinate transport out via proton antiport (periplasm), no gene assigned.

Genes: WP_040688699.1, WP_040690252.1, WP_040687442.1, WP_040700351.1, WP_051181836.1, WP_040688693.1, WP_040686664.1, WP_040689316.1, WP_051182391.1, WP_083897704.1, WP_040686712.1, WP_040688968.1, WP_040697392.1, WP_040699978.1, WP_040698832.1, WP_085998496.1, WP_040688183.1, WP_040688274.1, WP_040695950.1, WP_040688728.1, WP_040695942.1, WP_051181890.1, WP_040689747.1, WP_040694172.1, WP_085998705.1, WP_040699538.1, WP_083897761.1, WP_040688676.1, WP_040695153.1, WP_040701539.1, WP_085998629.1, WP_083898114.1, WP_040701673.1, WP_040701674.1, WP_051181866.1, WP_040686011.1, WP_085998527.1, WP_040692989.1, WP_040687494.1, WP_040688731.1, WP_040696040.1, WP_051182177.1, WP_051182290.1, WP_040695050.1, WP_051181489.1, WP_040688223.1, WP_040688224.1, WP_083897763.1, WP_085998508.1, WP_040689274.1, WP_051182314.1, WP_040701535.1, WP_040689220.1, WP_040694776.1, WP_051181865.1, WP_083897638.1, WP_085998473.1, WP_040687888.1, WP_040697250.1, WP_040701845.1, WP_051181312.1, WP_051182153.1, WP_063721537.1, WP_040688933.1, WP_040688935.1, WP_040696481.1, WP_083897805.1, WP_040685988.1, WP_051181516.1, WP_040694296.1, WP_040685936.1, WP_040691802.1, WP_040697674.1, WP_085998462.1, WP_040689446.1, WP_051183075.1, WP_040698587.1, WP_040689279.1, WP_040689574.1, WP_040698574.1, WP_040698571.1, WP_040695794.1, WP_083897756.1, WP_040692467.1, WP_051181712.1